Organism: Hydrogenophaga PBC, genome GCF_000263795.2 (Betaproteobacteria); 17 of 23 orthologous groups of one pathway present.

- AroG1, 3-deoxy-D-arabino-heptulosonate 7-phosphate (DAHP) synthase (COG0722; EC 2.5.1.54): Q5W_RS02720 (WP_009516559.1, 375 aa)
- AroB, 3-dehydroquinate synthetase (COG0337; EC 4.2.3.4): Q5W_RS02195 (WP_009516457.1, 374 aa)
- AroQ, 3-dehydroquinate dehydratase (COG0757; EC 4.2.1.10): Q5W_RS01325 (WP_009517267.1, 150 aa), Q5W_RS06815 (WP_009518885.1, 152 aa)
- AroE, Shikimate 5-dehydrogenase (COG0169; EC 1.1.1.25): Q5W_RS01305 (WP_009517271.1, 291 aa), Q5W_RS06820 (WP_009518886.1, 274 aa)
- AroK, Shikimate kinase (COG0703; EC 2.7.1.71): Q5W_RS16395 (WP_009519630.1, 310 aa), Q5W_RS25070 (WP_081921855.1, 187 aa)
- AroA, 5-enolpyruvylshikimate-3-phosphate synthase (COG0128; EC 2.5.1.19): Q5W_RS06470 (WP_009517678.1, 680 aa)
- AroC, Chorismate synthase (COG0082; EC 4.2.3.5): Q5W_RS06800 (WP_009518882.1, 366 aa)
- PheA, Chorismate mutase (COG1605; EC 5.4.99.5): Q5W_RS06480 (WP_009517680.1, 366 aa), Q5W_RS19145 (WP_069903036.1, 121 aa)
- PheA2, Prephenate dehydratase (COG0077; EC 4.2.1.51): Q5W_RS06480 (WP_009517680.1, 366 aa)
- TyrA, Prephenate dehydrogenase (COG0287; EC 1.3.1.12): Q5W_RS06475 (WP_035623168.1, 292 aa)
- TrpE, Anthranilate/para-aminobenzoate synthases component I (COG0147): Q5W_RS21020 (WP_069903060.1, 499 aa)
- PabA, Anthranilate/para-aminobenzoate synthase component II (glutamine amidotransferase) (COG0512): Q5W_RS21015 (WP_035620866.1, 194 aa)
- TrpD, Anthranilate phosphoribosyltransferase glycosyltransferase domain (COG0547; EC 2.4.2.18): Q5W_RS13690 (WP_009520181.1, 305 aa), Q5W_RS21000 (WP_009520519.1, 349 aa)
- TrpF, Phosphoribosylanthranilate isomerase (COG0135; EC 5.3.1.24): Q5W_RS14845 (WP_009518821.1, 233 aa)
- TrpC, Indole-3-glycerol phosphate synthase (COG0134; EC 4.1.1.48): Q5W_RS20995 (WP_009520518.1, 266 aa)
- TrpA, Tryptophan synthase alpha chain (COG0159; EC 4.2.1.20): Q5W_RS14835 (WP_009518823.1, 269 aa)
- TrpB, Tryptophan synthase beta chain (COG0133; EC 4.2.1.20): Q5W_RS14840 (WP_009518822.1, 423 aa)
Not found in this genome: AroGA (COG2876), AroG2 (COG3200), AroD (COG0710), AroK2 (COG1685), AroH (COG4401), TrpB2 (COG1350)

Pathway or system: Aromatic amino acid biosynthesis.
